Aromatic Compounds Degradation, B Ketoadipate pathway in Shewanella denitrificans OS217
Subsystem of EMBL GEMs Shewanella denitrificans OS217, a genome-scale metabolic model of Shewanella denitrificans OS217. It holds 4 reactions and 1 gene.
The model file names no subsystems; reactions are grouped by the subsystem or pathway that their identifiers have in BiGG, VMH, KEGG or MetaCyc, so a group may be only a fragment of its pathway.

reaction | equation | compartment | EC | gene rule | PMID
OXOAEL: 3-oxoadipate enol-lactone hydrolase | H2O + 5-Oxo-4,5-dihydrofuran-2-acetate => H+ + 3-Oxoadipate | cytosol | 3.1.1.24 | WP_011496523.1 | -
3OADPCOAT: 3-oxoadipate CoA-transferase | Succinyl-CoA + 3-Oxoadipate => 3-Oxoadipyl-CoA + Succinate | cytosol | 2.8.3.6 | - | -
PCADYOX: Protocatechuate 3 4 dioxygenase | O2 + 3,4-Dihydroxybenzoate => 2 H+ + Cis,cis-Butadiene-1,2,4-tricarboxylate | cytosol | 1.13.11.3 | - | -
MUCCY_kt: MUCCY kt | H+ + Cis,cis-Butadiene-1,2,4-tricarboxylate => 4-Carboxymuconolactone | cytosol | 5.5.1.2 | - | -